XMP biosynthesis via de novo pathway in Mucilaginibacter ginsenosidivorans

Class: Purine metabolism. Proteins placed by automatic annotation (unreviewed entries).

Sub-pathway: XMP from IMP
Step 1 of 1: IMP dehydrogenase (EC 1.1.1.205). Genes: guaB (FRZ54_19680, A0A5B8UZT0)
  IMP + NAD(+) + H2O = XMP + NADH + H(+) [RHEA:11708]
